Pentose phosphate pathway in Permianibacter aggregans

Class: Carbohydrate degradation. Proteins placed by automatic annotation (unreviewed entries).

Sub-pathway: D-ribose 5-phosphate from D-ribulose 5-phosphate (non-oxidative stage)
Step 1 of 1: ribose-5-phosphate isomerase (EC 5.3.1.6). Genes: rpiA (EV696_11040, A0A4R6UKE5)
  aldehydo-D-ribose 5-phosphate = D-ribulose 5-phosphate [RHEA:14657]

Sub-pathway: D-ribulose 5-phosphate from D-glucose 6-phosphate (oxidative stage)
Step 1 of 3: glucose-6-phosphate dehydrogenase (NADP(+)) (EC 1.1.1.49); glucose-6-phosphate dehydrogenase [NAD(P)(+)] (EC 1.1.1.363). Genes: zwf (EV696_11926, A0A4R6UFN4)
  D-glucose 6-phosphate + NADP(+) = 6-phospho-D-glucono-1,5-lactone + NADPH + H(+) [RHEA:15841]
Step 2 of 3: 6-phosphogluconolactonase (EC 3.1.1.31). Genes: pgl (EV696_11925, A0A4V3D6W8)
  6-phospho-D-glucono-1,5-lactone + H2O = 6-phospho-D-gluconate + H(+) [RHEA:12556]
